Murein Recycling in Lactobacillus senmaizukei DSM 21775 NBRC 103853
Subsystem of EMBL GEMs Lactobacillus senmaizukei DSM 21775 NBRC 103853, a genome-scale metabolic model of Lactobacillus senmaizukei DSM 21775 NBRC 103853. It holds 4 reactions and 1 gene.
The model file names no subsystems; reactions are grouped by the subsystem or pathway that their identifiers have in BiGG, VMH, KEGG or MetaCyc, so a group may be only a fragment of its pathway.

1. D-alanine-D-alanine dipeptidase, EC 3.4.13.22
   D-Alanyl-D-alanine + H2O -> 2 D-Alanine  (cytosol)
   Genes: WP_061775844.1

2. Murein lytic transglycosylase (murein4p3p) (periplasm)
   Two linked disacharide tetrapeptide and tripeptide murein units (uncrosslinked, middle of chain) -> N-Acetyl-D-glucosamine(anhydrous)N-Acetylmuramyl-tripeptide + N-Acetyl-D-glucosamine(anhydrous)N-Acetylmuramyl-tetrapeptide  (periplasm)

3. N-Acetyl-D-glucosamine(anhydrous)N-Acetylmuramyl-tripeptide amidase (periplasm)
   N-Acetyl-D-glucosamine(anhydrous)N-Acetylmuramyl-tripeptide + H2O -> L-alanine-D-glutamate-meso-2,6-diaminoheptanedioate + N-Acetyl-D-glucosamine(anhydrous)N-Acetylmuramic acid  (periplasm)

4. N-Acetyl-D-glucosamine(anhydrous)N-Acetylmuramyl-tetrapeptide amidase (periplasm)
   N-Acetyl-D-glucosamine(anhydrous)N-Acetylmuramyl-tetrapeptide + H2O -> L-alanine-D-glutamate-meso-2,6-diaminoheptanedioate-D-alanine + N-Acetyl-D-glucosamine(anhydrous)N-Acetylmuramic acid  (periplasm)